Starch and sucrose metabolism in Lelliottia amnigena
Subsystem of Lelliottia_amnigena_S28_bc28_testmultiplegenomes (TheMEMOLab/SalmonMicrobialGenomeAtlas_SMGA), a genome-scale metabolic model of Lelliottia amnigena. It holds 14 reactions and 17 genes.
The model file names no subsystems; reactions are grouped by the subsystem or pathway that their identifiers have in BiGG, VMH, KEGG or MetaCyc, so a group may be only a fragment of its pathway.

reaction | equation | compartment | EC | gene rule | PMID
R_rxn00222: cellobiose glucohydrolase | H2O + Cellobiose → 2 D-Glucose | cytosol | 3.2.1.21, 3.2.1.74 | Lelliottia_amnigena_S28_bc28__testmultiplegenomes.RAST.CDS.3894 or (Lelliottia_amnigena_S28_bc28__testmultiplegenomes.RAST.CDS.3269 or Lelliottia_amnigena_S28_bc28__testmultiplegenomes.RAST.CDS.3268) | -
R_rxn00007: alpha alpha trehalose glucohydrolase | H2O + Trehalose ⇌ 2 D-Glucose | cytosol | 3.2.1.28 | Lelliottia_amnigena_S28_bc28__testmultiplegenomes.RAST.CDS.2584 or (Lelliottia_amnigena_S28_bc28__testmultiplegenomes.RAST.CDS.2584 or Lelliottia_amnigena_S28_bc28__testmultiplegenomes.RAST.CDS.4355) | -
R_rxn00606: alpha alpha Trehalose 6 phosphate phosphoglucohydrolase | H2O + Alpha,alpha'-Trehalose 6-phosphate ⇌ D-Glucose + D-Glucose 6-phosphate | cytosol | 3.2.1.122, 3.2.1.93 | Lelliottia_amnigena_S28_bc28__testmultiplegenomes.RAST.CDS.1803 | -
R_rxn02760: Sucrose 6 phosphate fructohydrolase | H2O + Sucrose 6-phosphate ⇌ D-Glucose 6-phosphate + D-Fructose | cytosol | 3.2.1.26 | Lelliottia_amnigena_S28_bc28__testmultiplegenomes.RAST.CDS.4724 or Lelliottia_amnigena_S28_bc28__testmultiplegenomes.RAST.CDS.4725 | -
R_rxn01132: Maltose phosphate 1 beta D glucosyltransferase | Phosphate + Maltose ⇌ D-Glucose + Beta D Glucose 1 phosphate | cytosol | 2.4.1.8 | Lelliottia_amnigena_S28_bc28__testmultiplegenomes.RAST.CDS.2663 | -
R_rxn05746: Maltodextrin glucosidase maltotriose | H2O + Maltotriose ⇌ D-Glucose + Maltose | cytosol | 2.4.1.8, 3.2.1.20 | Lelliottia_amnigena_S28_bc28__testmultiplegenomes.RAST.CDS.1369 | -
R_rxn08126: Amylomaltase maltotriose | Maltose + Maltotriose ⇌ D-Glucose + Maltotetraose | cytosol | 2.4.1.25, 2.4.1.8, 3.2.1.20 | Lelliottia_amnigena_S28_bc28__testmultiplegenomes.RAST.CDS.2673 | -
R_rxn08127: Amylomaltase maltotetraose | Maltose + Maltotetraose ⇌ D-Glucose + Maltopentaose | cytosol | 2.4.1.25, 2.4.1.8, 3.2.1.20 | Lelliottia_amnigena_S28_bc28__testmultiplegenomes.RAST.CDS.2673 | -
R_rxn08128: Amylomaltase maltopentaose | Maltose + Maltopentaose ⇌ D-Glucose + Maltohexaose | cytosol | 2.4.1.25, 2.4.1.8, 3.2.1.20 | Lelliottia_amnigena_S28_bc28__testmultiplegenomes.RAST.CDS.2673 | -
R_rxn00022: maltose glucohydrolase | H2O + Maltose → 2 D-Glucose | cytosol | 3.2.1.20 | Lelliottia_amnigena_S28_bc28__testmultiplegenomes.RAST.CDS.1369 or Lelliottia_amnigena_S28_bc28__testmultiplegenomes.RAST.CDS.914 | -
R_rxn00607: Maltose 6 phosphate 6 phosphoglucohydrolase | H2O + Maltose 6'-phosphate → D-Glucose + D-Glucose 6-phosphate | cytosol | 3.2.1.122 | Lelliottia_amnigena_S28_bc28__testmultiplegenomes.RAST.CDS.3607 or Lelliottia_amnigena_S28_bc28__testmultiplegenomes.RAST.CDS.2276 | -
R_rxn00695: ATP alpha D glucose 1 phosphate adenylyltransferase | ATP + D-Glucose 1-phosphate → Diphosphate + ADPglucose | cytosol | 2.7.7.27 | Lelliottia_amnigena_S28_bc28__testmultiplegenomes.RAST.CDS.2661 | -
R_rxn01967: beta D Glucose 1 phosphate 1 6 phosphomutase | Beta D glucose 6 phosphate → Beta D Glucose 1 phosphate | cytosol | 5.4.2.6 | Lelliottia_amnigena_S28_bc28__testmultiplegenomes.RAST.CDS.4560 | -
R_rxn02004: Trehalose 6 phosphate phosphohydrolase | H2O + Alpha,alpha'-Trehalose 6-phosphate → Phosphate + Trehalose | cytosol | 3.1.3.12 | Lelliottia_amnigena_S28_bc28__testmultiplegenomes.RAST.CDS.4228 | -

Genes: Lelliottia_amnigena_S28_bc28__testmultiplegenomes.RAST.CDS.2584, Lelliottia_amnigena_S28_bc28__testmultiplegenomes.RAST.CDS.4355, Lelliottia_amnigena_S28_bc28__testmultiplegenomes.RAST.CDS.1369, Lelliottia_amnigena_S28_bc28__testmultiplegenomes.RAST.CDS.914, Lelliottia_amnigena_S28_bc28__testmultiplegenomes.RAST.CDS.3894, Lelliottia_amnigena_S28_bc28__testmultiplegenomes.RAST.CDS.3269, Lelliottia_amnigena_S28_bc28__testmultiplegenomes.RAST.CDS.3268, Lelliottia_amnigena_S28_bc28__testmultiplegenomes.RAST.CDS.1803, Lelliottia_amnigena_S28_bc28__testmultiplegenomes.RAST.CDS.3607, Lelliottia_amnigena_S28_bc28__testmultiplegenomes.RAST.CDS.2276, Lelliottia_amnigena_S28_bc28__testmultiplegenomes.RAST.CDS.2661, Lelliottia_amnigena_S28_bc28__testmultiplegenomes.RAST.CDS.2663, Lelliottia_amnigena_S28_bc28__testmultiplegenomes.RAST.CDS.4560, Lelliottia_amnigena_S28_bc28__testmultiplegenomes.RAST.CDS.4228, Lelliottia_amnigena_S28_bc28__testmultiplegenomes.RAST.CDS.4724, Lelliottia_amnigena_S28_bc28__testmultiplegenomes.RAST.CDS.4725, Lelliottia_amnigena_S28_bc28__testmultiplegenomes.RAST.CDS.2673